Organism: Myceligenerans xiligouense. Proteins placed by automatic annotation (unreviewed entries).

Sub-pathway: GMP from XMP (L-Gln route)
Step 1 of 1: GMP synthase (glutamine-hydrolyzing) (EC 6.3.5.2). Genes: guaA (EDD34_3457, A0A3N4ZPB5)
  XMP + L-glutamine + ATP + H2O = GMP + L-glutamate + AMP + diphosphate + 2 H(+) [RHEA:11680]

Pathway: GMP biosynthesis (purine metabolism) in Myceligenerans xiligouense.
